Solute transport > primary active transport > V-type ATPase complex > peripheral V1 subcomplex > subunit F
Spirodela polyrhiza, MapMan bin assignment (MapMan store resource 545)

Identifier: 24.1.1.2.6
Parent bin: Solute transport > primary active transport > V-type ATPase complex > peripheral V1 subcomplex

Genes assigned to this bin (1):
- spipo23g0038000
